Actinobacillus pleuropneumoniae HS143

Carbohydrate-active enzymes of this genome, by CAZy family (locus or protein name [GenBank protein]).
Taxonomy ID: 715
Lineage: cellular organisms; Bacteria; Pseudomonadati; Pseudomonadota; Gammaproteobacteria; Pasteurellales; Pasteurellaceae; Actinobacillus
Glycoside Hydrolases (GH) in 15 proteins; GlycosylTransferases (GT) in 39 proteins; Carbohydrate Esterases (CE) in 3 proteins; Carbohydrate-Binding Modules (CBM) in 7 proteins

GH2
  D1108_05015 [UKH22700.1]
GH3
  D1108_05570 [UKH22806.1]
GH20
  D1108_05490 [UKH22791.1]
GH23
  D1108_06925 (MltF) [UKH23051.1]
  D1108_09010 [UKH23414.1]
  D1108_03335 [UKH22389.1]
GH31
  D1108_05135 (fragment) [UKH22723.1]
GH32
  D1108_10560 [UKH23698.1]
GH77
  D1108_06210 [UKH22923.1]
GH102
  D1108_04070 [UKH22525.1]
GH103
  D1108_03115 [UKH22345.1]
GHnc
  D1108_09415 (MltG) [UKH23488.1]
GT2
  D1108_10000 (PgaC) [UKH23593.1]
  D1108_08165 [UKH23259.1]
  D1108_07510 [UKH23154.1]
  D1108_09360 [UKH23478.1]
  D1108_05160 [UKH22728.1]
  D1108_05155 [UKH22727.1]
  D1108_02185 [UKH22169.1]
GT4
  D1108_07515 [UKH23155.1]
  D1108_08440 [UKH23309.1]
GT5
  D1108_01815 (GlgA) [UKH22099.1]
GT9
  D1108_07185 (RfaC) [UKH23094.1]
  D1108_07190 (WaaF) [UKH23095.1]
  D1108_04945 [UKH22687.1]
  D1108_00960 [UKH21945.1]
  D1108_02195 [UKH22171.1]
GT19
  D1108_00035 [UKH21767.1]
GT25
  D1108_05610 (fragment) [UKH22814.1]
  D1108_04950 [UKH22688.1]
  D1108_05605 (fragment) [UKH22813.1]
  D1108_05170 [UKH22730.1]
GT26
  D1108_07970 [UKH23226.1]
GT28
  D1108_00090 (MurG) [UKH21778.1]
GT30
  D1108_05675 [UKH22827.1]
GT32
  D1108_09705 [UKH23537.1]
GT35
  D1108_06170 [UKH22915.1]
  D1108_01820 [UKH22100.1]
GT41
  D1108_08445 [UKH23310.1]
GT51
  D1108_09455 (MrcB) [UKH23493.1]
  D1108_01005 [UKH21954.1]
  D1108_02480 [UKH22227.1]
GT56
  D1108_07980 [UKH23228.1]
GT107+GT107
  D1108_08765 [UKH23369.1]
GT111
  D1108_07520 [UKH23156.1]
GT113
  D1108_07505 [UKH23153.1]
GT119
  D1108_00085 (FtsW) [UKH21777.1]
  D1108_08260 (RodA) [UKH23277.1]
GT120
  D1108_07975 [UKH23227.1]
GT121
  D1108_05670 [UKH22826.1]
GT129
  D1108_05165 [UKH22729.1]
CE4+GH153
  D1108_09995 (PgaB) [UKH23592.1]
CE9
  D1108_09100 [UKH23428.1]
CE11
  D1108_00120 [UKH21784.1]
CBM13
  D1108_10120 [UKH23616.1]
CBM48+GH13
  D1108_01800 [UKH22096.1]
  D1108_01805 (GlgX) [UKH22097.1]
CBM50
  D1108_10040 [UKH23601.1]
  D1108_05695 [UKH23732.1]
  D1108_10030 [UKH23599.1]
  D1108_07705 (LysM) [UKH23189.1]